Organism: Oryza glumipatula. Proteins placed by automatic annotation (unreviewed entries).

Other members. Genes: OGLUM03G36160 (A0A0D9ZE03), OGLUM04G25700 (A0A0D9ZQW3), OGLUM04G29030 (A0A0D9ZS90), OGLUM04G29040 (A0A0D9ZS91), OGLUM09G08100 (A0A0E0B238)

Pathway: spermine degradation (amine and polyamine degradation) in Oryza glumipatula.
